# Solute transport > carrier-mediated transport > APC superfamily > NCS-1 family

Organism: Selaginella moellendorffii
Source: MapMan bin assignment (PLAZA 5.0)

Solute transport > carrier-mediated transport > APC superfamily > NCS-1 family > nucleobase cation transporter (PLUTO) (1):
SMO115G0026

Identifier: 24.2.3.2
Parent bin: Solute transport > carrier-mediated transport > APC superfamily
Child terms with annotated genes: Solute transport > carrier-mediated transport > APC superfamily > NCS-1 family > nucleobase cation transporter (PLUTO) (1)
